KBase model GCF_000769655.1: Nicotinate and nicotinamide metabolism
Organism: Thermococcus eurythermalis
9 reactions and 8 genes.
The model file names no subsystems; reactions are grouped by the subsystem or pathway that their identifiers have in BiGG, VMH, KEGG or MetaCyc, so a group may be only a fragment of its pathway.

1. Nicotinamide amidohydrolase (rxn00938_c0), EC 3.5.1.19, 3.5.1.4
   H2O + Nicotinamide -> NH3 + Niacin  (cytosol)
   Genes: TEU_RS04810

2. Nicotinate D-ribonucleotide:diphosphate phosphoribosyltransferase (rxn01265_c0), EC 2.4.2.11
   PPi + Nicotinate ribonucleotide <-> PRPP + Niacin  (cytosol)
   Genes: TEU_RS04460

3. Nicotinate-nucleotide:pyrophosphate phosphoribosyltransferase (carboxylating) (rxn02402_c0), EC 2.4.2.19
   H+ + PRPP + Quinolinate -> CO2 + PPi + Nicotinate ribonucleotide  (cytosol)
   Genes: nadC

4. ATP:nicotinamide-nucleotide adenylyltransferase (rxn02155_c0), EC 2.7.7.1, 2.7.7.18
   ATP + Nicotinate ribonucleotide -> PPi + Deamido-NAD  (cytosol)

5. deamido-NAD+:ammonia ligase (AMP-forming) (rxn00138_c0), EC 6.3.1.5, 6.3.5.1
   ATP + NH3 + Deamido-NAD -> NAD + PPi + AMP + 2 H+  (cytosol)
   Genes: TEU_RS03170

6. ATP:nicotinamide-nucleotide adenylyltransferase (rxn00105_c0), EC 2.7.7.1, 2.7.7.18
   ATP + Nicotinamide ribonucleotide <-> NAD + PPi  (cytosol)
   Genes: TEU_RS11225

7. ATP:NAD+ 2'-phosphotransferase (rxn00077_c0), EC 2.7.1.23
   ATP + NAD <-> NADP + ADP + H+  (cytosol)
   Genes: TEU_RS02175

8. L-aspartate:oxygen oxidoreductase (rxn00338_c0), EC 1.4.3.16
   O2 + L-Aspartate -> H2O2 + H+ + Iminoaspartate  (cytosol)
   Genes: TEU_RS00785

9. glycerone phosphate:iminosuccinate alkyltransferase (cyclizing) (rxn02988_c0), EC 2.5.1.72
   Glycerone-phosphate + Iminoaspartate -> 2 H2O + Phosphate + Quinolinate  (cytosol)
   Genes: nadA